Galactose metabolism in Cutaneotrichosporon oleaginosum

Class: Carbohydrate metabolism. Proteins placed by automatic annotation (unreviewed entries).

Member: UDP-glucose--hexose-1-phosphate uridylyltransferase (EC 2.7.7.12). Genes: CC85DRAFT_288094 (A0A0J0XFG8), CC85DRAFT_306341 (A0A0J0XYX5)
  alpha-D-galactose 1-phosphate + UDP-alpha-D-glucose = alpha-D-glucose 1-phosphate + UDP-alpha-D-galactose [RHEA:13989]
Member: UDP-glucose 4-epimerase (EC 5.1.3.2). Genes: CC85DRAFT_270561 (A0A0J0XV52)
  UDP-alpha-D-glucose = UDP-alpha-D-galactose [RHEA:22168]
